Purine nucleoside salvage in Desulfitobacterium hafniense Y51

Class: Purine metabolism. Proteins placed by automatic annotation (unreviewed entries).

Member: purine-nucleoside phosphorylase (EC 2.4.2.1). Genes: DSY2604 (Q24U99)
  a purine D-ribonucleoside + phosphate = a purine nucleobase + alpha-D-ribose 1-phosphate [RHEA:19805]
Member: purine-nucleoside phosphorylase (EC 2.4.2.1). Genes: DSY2310 (Q24V43)
  a purine 2'-deoxy-D-ribonucleoside + phosphate = a purine nucleobase + 2-deoxy-alpha-D-ribose 1-phosphate [RHEA:36431]
